Pyridoxal phosphate biosynthesis in Candidatus Nitrososphaera gargensis Ga9.2

Genome GCF_000303155.1 (Nitrososphaerota); 3 of 8 orthologous groups present.

- PdxB, 4-phosphoerythronate dehydrogenase (COG1052; EC 1.1.1.290): NGAR_RS09860 (WP_015019569.1, 332 aa)
  4-phospho-D-erythronate + NAD(+) = (R)-3-hydroxy-2-oxo-4-phosphooxybutanoate + NADH + H(+)
- SNZ1, Pyridoxal 5'-phosphate synthase subunit PdxS (COG0214; EC 4.3.3.6): NGAR_RS13360 (WP_015020302.1, 323 aa)
  aldehydo-D-ribose 5-phosphate + D-glyceraldehyde 3-phosphate + L-glutamine = pyridoxal 5'-phosphate + L-glutamate + phosphate + 3 H2O + H(+)
- SNZ2, Pyridoxal 5'-phosphate synthase subunit PdxT (glutamine amidotransferase) (COG0311; EC 4.3.3.6): NGAR_RS13355 (WP_015020301.1, 216 aa)
  aldehydo-D-ribose 5-phosphate + D-glyceraldehyde 3-phosphate + L-glutamine = pyridoxal 5'-phosphate + L-glutamate + phosphate + 3 H2O + H(+)
Not found in this genome: dxs (COG1154), pdxA (COG1995), pdxJ (COG0854), pdxK (COG2240), pdxH (COG0259)
